Mannheimia haemolytica 37121
============================

Carbohydrate-active enzymes of this genome, by CAZy family (locus or protein name [GenBank protein]).
Taxonomy ID: 75985
Lineage: cellular organisms; Bacteria; Pseudomonadati; Pseudomonadota; Gammaproteobacteria; Pasteurellales; Pasteurellaceae; Mannheimia
Glycoside Hydrolases (GH) in 22 proteins; GlycosylTransferases (GT) in 35 proteins; Carbohydrate Esterases (CE) in 2 proteins; Carbohydrate-Binding Modules (CBM) in 6 proteins

GH3 (1): BG557_03755 [QEC14136.1]
GH13 (1): BG557_09065 (MalS) [QEC15109.1]
GH19 (2): BG557_09405 [QEC15172.1]; BG557_07065 [QEC14743.1]
GH23 (3): BG557_00675 [QEC13587.1]; BG557_10920 [QEC15442.1]; BG557_06270 [QEC14593.1]
GH24 (1): BG557_06705 [QEC14675.1]
GH29 (1): BG557_01125 [QEC13663.1]
GH32 (1): BG557_01845 [QEC13793.1]
GH33 (1): BG557_05525 [QEC14458.1]
GH58 (3): BG557_06645 [QEC14663.1]; BG557_06905 [QEC14712.1]; BG557_03685 [QEC14125.1]
GH77 (2): BG557_02945 [QEC13983.1]; BG557_09080 [QEC15112.1]
GH102 (1): BG557_05070 [QEC14376.1]
GH103 (1): BG557_06230 [QEC14586.1]
GH108 (1): BG557_03545 [QEC14097.1]
GHnc (1): BG557_11635 [QEC15569.1]
GT2 (5): BG557_08440 [QEC14993.1]; BG557_05035 [QEC14370.1]; BG557_11675 [QEC15576.1]; BG557_12765 (fragment) [QEC15877.1]; BG557_08435 [QEC14992.1]
GT5 (1): BG557_04775 [QEC15809.1]
GT8 (1): BG557_01410 [QEC13714.1]
GT9 (5): BG557_10625 [QEC15392.1]; BG557_04060 [QEC14194.1]; BG557_08845 [QEC15067.1]; BG557_05040 [QEC14371.1]; BG557_10620 [QEC15391.1]
GT19 (1): BG557_12135 [QEC15647.1]
GT25 (2): BG557_03870 [QEC14158.1]; BG557_08450 [QEC14995.1]
GT26 (1): BG557_12185 [QEC15649.1]
GT28 (1): BG557_10290 [QEC15332.1]
GT30 (1): BG557_08280 [QEC14961.1]
GT32 (1): BG557_01200 [QEC13678.1]
GT35 (2): BG557_04780 [QEC14325.1]; BG557_09075 [QEC15111.1]
GT38 (1): BG557_12835 [QEC15762.1]
GT41 (1): BG557_12305 [QEC15671.1]
GT51 (3): BG557_07265 [QEC14777.1]; BG557_08705 [QEC15041.1]; BG557_09910 [QEC15262.1]
GT52 (1): BG557_08455 [QEC14996.1]
GT56 (1): BG557_12195 [QEC15651.1]
GT107+GT107 (1): BG557_12820 [QEC15759.1]
GT119 (2): BG557_11845 [QEC15604.1]; BG557_10285 [QEC15331.1]
GT120 (1): BG557_12190 [QEC15650.1]
GT121 (1): BG557_01925 (fragment) [QEC13807.1]
GT129 (1): BG557_08445 [QEC14994.1]
GTnc (1): BG557_01900 (fragment) [QEC13804.1]
CE9 (1): BG557_02185 [QEC13859.1]
CE11 (1): BG557_10320 [QEC15338.1]
CBM48+GH13 (2): BG557_04760 [QEC14322.1]; BG557_04765 [QEC14323.1]
CBM50 (4): BG557_10520 [QEC15371.1]; BG557_10890 [QEC15439.1]; BG557_08260 [QEC14957.1]; BG557_10510 [QEC15369.1]